Fatty acid biosynthesis - Pseudorhodobacter turbinis
KEGG pathway pseb00061
Organism: Pseudorhodobacter turbinis (Prokaryotes > Bacteria > Alphaproteobacteria > Pseudorhodobacter)
The steps and any description are KEGG's general ones. This genome's genes are matched to them by orthology.
Class: Metabolism > Lipid metabolism

Fatty acid biosynthesis, elongation (module M00083, complete in this genome):
1) Acetyl-[acyl-carrier protein] + Malonyl-[acyl-carrier protein] => Acetoacetyl-[acp]. Acetyl-[acyl-carrier protein] + Malonyl-[acyl-carrier protein] <=> Acetoacetyl-[acp] + CO2 + Acyl-carrier protein (R04355, EC 2.3.1.179, 2.3.1.41). Catalysed by 3-oxoacyl-[acyl-carrier-protein] synthase I: fabB (EOK75_09505); 3-oxoacyl-[acyl-carrier-protein] synthase II: fabF (EOK75_01495).
2) Acetoacetyl-[acp] <=> (3R)-3-Hydroxybutanoyl-[acyl-carrier protein]. (3R)-3-Hydroxybutanoyl-[acyl-carrier protein] + NADP+ <=> Acetoacetyl-[acp] + NADPH + H+ (R04533, EC 1.1.1.100). Catalysed by 3-oxoacyl-[acyl-carrier protein] reductase: EOK75_03475, EOK75_08720, EOK75_16235, EOK75_09070, EOK75_06125, fabG (EOK75_06150), fabG (EOK75_00880), EOK75_06285.
3) (3R)-3-Hydroxybutanoyl-[acyl-carrier protein] <=> But-2-enoyl-[acyl-carrier protein]. (3R)-3-Hydroxybutanoyl-[acyl-carrier protein] <=> But-2-enoyl-[acyl-carrier protein] + H2O (R04428, EC 4.2.1.59). Catalysed by 3-hydroxyacyl-[acyl-carrier protein] dehydratase / trans-2-decenoyl-[acyl-carrier protein] isomerase: fabA (EOK75_09510); 3-hydroxyacyl-[acyl-carrier-protein] dehydratase: fabZ (EOK75_13975).
4) But-2-enoyl-[acyl-carrier protein] <=> Butyryl-[acp]. Butyryl-[acp] + NAD+ <=> But-2-enoyl-[acyl-carrier protein] + NADH + H+ (R04429, EC 1.3.1.9). Catalysed by enoyl-[acyl-carrier protein] reductase I: fabI (EOK75_19035), fabI (EOK75_03725), EOK75_09500. Alternatively: Butyryl-[acp] + NADP+ <=> But-2-enoyl-[acyl-carrier protein] + NADPH + H+ (R04430, EC 1.3.1.10). Catalysed by enoyl-[acyl-carrier protein] reductase I: fabI, EOK75_09500.
5) Butyryl-[acp] + Malonyl-[acyl-carrier protein] => 3-Oxohexanoyl-[acp]. Butyryl-[acp] + Malonyl-[acyl-carrier protein] <=> 3-Oxohexanoyl-[acp] + CO2 + Acyl-carrier protein (R04952, EC 2.3.1.179, 2.3.1.41). Catalysed by 3-oxoacyl-[acyl-carrier-protein] synthase I: fabB; 3-oxoacyl-[acyl-carrier-protein] synthase II: fabF.
6) 3-Oxohexanoyl-[acp] <=> (3R)-3-Hydroxyhexanoyl-[acyl-carrier protein]. (3R)-3-Hydroxyhexanoyl-[acyl-carrier protein] + NADP+ <=> 3-Oxohexanoyl-[acp] + NADPH + H+ (R04953, EC 1.1.1.100). Catalysed by 3-oxoacyl-[acyl-carrier protein] reductase: EOK75_03475, EOK75_08720, EOK75_16235, EOK75_09070, EOK75_06125, fabG, EOK75_06285.
7) (3R)-3-Hydroxyhexanoyl-[acyl-carrier protein] <=> trans-Hex-2-enoyl-[acp]. (3R)-3-Hydroxyhexanoyl-[acyl-carrier protein] <=> trans-Hex-2-enoyl-[acp] + H2O (R04954, EC 4.2.1.59). Catalysed by 3-hydroxyacyl-[acyl-carrier protein] dehydratase / trans-2-decenoyl-[acyl-carrier protein] isomerase: fabA; 3-hydroxyacyl-[acyl-carrier-protein] dehydratase: fabZ.
8) trans-Hex-2-enoyl-[acp] <=> Hexanoyl-[acp]. Hexanoyl-[acp] + NAD+ <=> trans-Hex-2-enoyl-[acp] + NADH + H+ (R04955, EC 1.3.1.9). Catalysed by enoyl-[acyl-carrier protein] reductase I: fabI, EOK75_09500. Alternatively: Hexanoyl-[acp] + NADP+ <=> trans-Hex-2-enoyl-[acp] + NADPH + H+ (R04956, EC 1.3.1.10). Catalysed by enoyl-[acyl-carrier protein] reductase I: fabI, EOK75_09500.
9) Hexanoyl-[acp] + Malonyl-[acyl-carrier protein] => 3-Oxooctanoyl-[acp]. Hexanoyl-[acp] + Malonyl-[acyl-carrier protein] <=> 3-Oxooctanoyl-[acp] + CO2 + Acyl-carrier protein (R04957, EC 2.3.1.179, 2.3.1.41). Catalysed by 3-oxoacyl-[acyl-carrier-protein] synthase I: fabB; 3-oxoacyl-[acyl-carrier-protein] synthase II: fabF.
10) 3-Oxooctanoyl-[acp] <=> (3R)-3-Hydroxyoctanoyl-[acyl-carrier protein]. (3R)-3-Hydroxyoctanoyl-[acyl-carrier protein] + NADP+ <=> 3-Oxooctanoyl-[acp] + NADPH + H+ (R04536, EC 1.1.1.100). Catalysed by 3-oxoacyl-[acyl-carrier protein] reductase: EOK75_03475, EOK75_08720, EOK75_16235, EOK75_09070, EOK75_06125, fabG, EOK75_06285.
11) (3R)-3-Hydroxyoctanoyl-[acyl-carrier protein] <=> trans-Oct-2-enoyl-[acp]. (3R)-3-Hydroxyoctanoyl-[acyl-carrier protein] <=> trans-Oct-2-enoyl-[acp] + H2O (R04537, EC 4.2.1.59). Catalysed by 3-hydroxyacyl-[acyl-carrier protein] dehydratase / trans-2-decenoyl-[acyl-carrier protein] isomerase: fabA; 3-hydroxyacyl-[acyl-carrier-protein] dehydratase: fabZ.
12) trans-Oct-2-enoyl-[acp] <=> Octanoyl-[acp]. Octanoyl-[acp] + NAD+ <=> trans-Oct-2-enoyl-[acp] + NADH + H+ (R04958, EC 1.3.1.9). Catalysed by enoyl-[acyl-carrier protein] reductase I: fabI, EOK75_09500. Alternatively: Octanoyl-[acp] + NADP+ <=> trans-Oct-2-enoyl-[acp] + NADPH + H+ (R04959, EC 1.3.1.10). Catalysed by enoyl-[acyl-carrier protein] reductase I: fabI, EOK75_09500.
13) Octanoyl-[acp] + Malonyl-[acyl-carrier protein] => 3-Oxodecanoyl-[acp]. Octanoyl-[acp] + Malonyl-[acyl-carrier protein] <=> 3-Oxodecanoyl-[acp] + CO2 + Acyl-carrier protein (R04960, EC 2.3.1.179, 2.3.1.41). Catalysed by 3-oxoacyl-[acyl-carrier-protein] synthase I: fabB; 3-oxoacyl-[acyl-carrier-protein] synthase II: fabF.
14) 3-Oxodecanoyl-[acp] <=> (3R)-3-Hydroxydecanoyl-[acyl-carrier protein]. (3R)-3-Hydroxydecanoyl-[acyl-carrier protein] + NADP+ <=> 3-Oxodecanoyl-[acp] + NADPH (R04534, EC 1.1.1.100). Catalysed by 3-oxoacyl-[acyl-carrier protein] reductase: EOK75_03475, EOK75_08720, EOK75_16235, EOK75_09070, EOK75_06125, fabG, EOK75_06285.
15) (3R)-3-Hydroxydecanoyl-[acyl-carrier protein] <=> trans-Dec-2-enoyl-[acp]. (3R)-3-Hydroxydecanoyl-[acyl-carrier protein] <=> trans-Dec-2-enoyl-[acp] + H2O (R04535, EC 4.2.1.59). Catalysed by 3-hydroxyacyl-[acyl-carrier protein] dehydratase / trans-2-decenoyl-[acyl-carrier protein] isomerase: fabA; 3-hydroxyacyl-[acyl-carrier-protein] dehydratase: fabZ.
16) trans-Dec-2-enoyl-[acp] <=> Decanoyl-[acp]. Decanoyl-[acp] + NAD+ <=> trans-Dec-2-enoyl-[acp] + NADH + H+ (R04961, EC 1.3.1.9). Catalysed by enoyl-[acyl-carrier protein] reductase I: fabI, EOK75_09500. Alternatively: Decanoyl-[acp] + NADP+ <=> trans-Dec-2-enoyl-[acp] + NADPH + H+ (R04962, EC 1.3.1.10). Catalysed by enoyl-[acyl-carrier protein] reductase I: fabI, EOK75_09500.
17) Decanoyl-[acp] + Malonyl-[acyl-carrier protein] => 3-Oxododecanoyl-[acp]. Decanoyl-[acp] + Malonyl-[acyl-carrier protein] <=> 3-Oxododecanoyl-[acp] + CO2 + Acyl-carrier protein (R04963, EC 2.3.1.179, 2.3.1.41). Catalysed by 3-oxoacyl-[acyl-carrier-protein] synthase I: fabB; 3-oxoacyl-[acyl-carrier-protein] synthase II: fabF.
18) 3-Oxododecanoyl-[acp] <=> (3R)-3-Hydroxydodecanoyl-[acyl-carrier protein]. (3R)-3-Hydroxydodecanoyl-[acyl-carrier protein] + NADP+ <=> 3-Oxododecanoyl-[acp] + NADPH + H+ (R04964, EC 1.1.1.100). Catalysed by 3-oxoacyl-[acyl-carrier protein] reductase: EOK75_03475, EOK75_08720, EOK75_16235, EOK75_09070, EOK75_06125, fabG, EOK75_06285.
19) (3R)-3-Hydroxydodecanoyl-[acyl-carrier protein] <=> trans-Dodec-2-enoyl-[acp]. (3R)-3-Hydroxydodecanoyl-[acyl-carrier protein] <=> trans-Dodec-2-enoyl-[acp] + H2O (R04965, EC 4.2.1.59). Catalysed by 3-hydroxyacyl-[acyl-carrier protein] dehydratase / trans-2-decenoyl-[acyl-carrier protein] isomerase: fabA; 3-hydroxyacyl-[acyl-carrier-protein] dehydratase: fabZ.
20) trans-Dodec-2-enoyl-[acp] <=> Dodecanoyl-[acyl-carrier protein]. Dodecanoyl-[acyl-carrier protein] + NAD+ <=> trans-Dodec-2-enoyl-[acp] + NADH + H+ (R04724, EC 1.3.1.9). Catalysed by enoyl-[acyl-carrier protein] reductase I: fabI, EOK75_09500. Alternatively: Dodecanoyl-[acyl-carrier protein] + NADP+ <=> trans-Dodec-2-enoyl-[acp] + NADPH + H+ (R04725, EC 1.3.1.10). Catalysed by enoyl-[acyl-carrier protein] reductase I: fabI, EOK75_09500.
21) Dodecanoyl-[acyl-carrier protein] + Malonyl-[acyl-carrier protein] => 3-Oxotetradecanoyl-[acp]. Dodecanoyl-[acyl-carrier protein] + Malonyl-[acyl-carrier protein] <=> 3-Oxotetradecanoyl-[acp] + CO2 + Acyl-carrier protein (R04726, EC 2.3.1.179, 2.3.1.41). Catalysed by 3-oxoacyl-[acyl-carrier-protein] synthase I: fabB; 3-oxoacyl-[acyl-carrier-protein] synthase II: fabF.
22) 3-Oxotetradecanoyl-[acp] <=> (3R)-3-Hydroxytetradecanoyl-[acyl-carrier protein]. (3R)-3-Hydroxytetradecanoyl-[acyl-carrier protein] + NADP+ <=> 3-Oxotetradecanoyl-[acp] + NADPH + H+ (R04566, EC 1.1.1.100). Catalysed by 3-oxoacyl-[acyl-carrier protein] reductase: EOK75_03475, EOK75_08720, EOK75_16235, EOK75_09070, EOK75_06125, fabG, EOK75_06285.
23) (3R)-3-Hydroxytetradecanoyl-[acyl-carrier protein] <=> trans-Tetradec-2-enoyl-[acp]. (3R)-3-Hydroxytetradecanoyl-[acyl-carrier protein] <=> trans-Tetradec-2-enoyl-[acp] + H2O (R04568, EC 4.2.1.59). Catalysed by 3-hydroxyacyl-[acyl-carrier protein] dehydratase / trans-2-decenoyl-[acyl-carrier protein] isomerase: fabA; 3-hydroxyacyl-[acyl-carrier-protein] dehydratase: fabZ.
24) trans-Tetradec-2-enoyl-[acp] <=> Tetradecanoyl-[acp]. Tetradecanoyl-[acp] + NAD+ <=> trans-Tetradec-2-enoyl-[acp] + NADH + H+ (R04966, EC 1.3.1.9). Catalysed by enoyl-[acyl-carrier protein] reductase I: fabI, EOK75_09500. Alternatively: Tetradecanoyl-[acp] + NADP+ <=> trans-Tetradec-2-enoyl-[acp] + NADPH + H+ (R04967, EC 1.3.1.10). Catalysed by enoyl-[acyl-carrier protein] reductase I: fabI, EOK75_09500.
25) Tetradecanoyl-[acp] + Malonyl-[acyl-carrier protein] => 3-Oxohexadecanoyl-[acp]. Tetradecanoyl-[acp] + Malonyl-[acyl-carrier protein] <=> 3-Oxohexadecanoyl-[acp] + CO2 + Acyl-carrier protein (R04968, EC 2.3.1.179, 2.3.1.41). Catalysed by 3-oxoacyl-[acyl-carrier-protein] synthase I: fabB; 3-oxoacyl-[acyl-carrier-protein] synthase II: fabF.
26) 3-Oxohexadecanoyl-[acp] <=> (3R)-3-Hydroxypalmitoyl-[acyl-carrier protein]. (3R)-3-Hydroxypalmitoyl-[acyl-carrier protein] + NADP+ <=> 3-Oxohexadecanoyl-[acp] + NADPH + H+ (R04543, EC 1.1.1.100). Catalysed by 3-oxoacyl-[acyl-carrier protein] reductase: EOK75_03475, EOK75_08720, EOK75_16235, EOK75_09070, EOK75_06125, fabG, EOK75_06285.
27) (3R)-3-Hydroxypalmitoyl-[acyl-carrier protein] <=> trans-Hexadec-2-enoyl-[acp]. (3R)-3-Hydroxypalmitoyl-[acyl-carrier protein] <=> trans-Hexadec-2-enoyl-[acp] + H2O (R04544, EC 4.2.1.59). Catalysed by 3-hydroxyacyl-[acyl-carrier protein] dehydratase / trans-2-decenoyl-[acyl-carrier protein] isomerase: fabA; 3-hydroxyacyl-[acyl-carrier-protein] dehydratase: fabZ.
28) trans-Hexadec-2-enoyl-[acp] <=> Hexadecanoyl-[acp]. Hexadecanoyl-[acp] + NAD+ <=> trans-Hexadec-2-enoyl-[acp] + NADH + H+ (R04969, EC 1.3.1.9). Catalysed by enoyl-[acyl-carrier protein] reductase I: fabI, EOK75_09500. Alternatively: Hexadecanoyl-[acp] + NADP+ <=> trans-Hexadec-2-enoyl-[acp] + NADPH + H+ (R04970, EC 1.3.1.10). Catalysed by enoyl-[acyl-carrier protein] reductase I: fabI, EOK75_09500.

Fatty acid biosynthesis, initiation (module M00082, complete in this genome):
1) Acetyl-CoA <=> Malonyl-CoA. ATP + Acetyl-CoA + HCO3- <=> ADP + Orthophosphate + Malonyl-CoA (R00742, EC 6.4.1.2). Catalysed by acetyl-CoA carboxylase, biotin carboxylase subunit: accC (EOK75_13390); acetyl-CoA carboxylase carboxyl transferase subunit alpha: EOK75_09615; acetyl-CoA carboxylase carboxyl transferase subunit beta: EOK75_09850; acetyl-CoA carboxylase biotin carboxyl carrier protein: EOK75_13395.
2) Malonyl-CoA => Malonyl-[acyl-carrier protein]. Malonyl-CoA + Acyl-carrier protein <=> CoA + Malonyl-[acyl-carrier protein] (R01626, EC 2.3.1.39). Catalysed by [acyl-carrier-protein] S-malonyltransferase: fabD (EOK75_00875).
3) From the substrate of step 1: Acetyl-CoA => Acetyl-[acyl-carrier protein]. Reaction R01624. No gene is listed for this step.
4) Acetyl-[acyl-carrier protein] + Malonyl-[acyl-carrier protein] => Acetoacetyl-[acp]. Reaction R04355 (fabB, fabF), as in step 1 of module M00083.
- Alternative to steps 3-4: Acetyl-CoA + Malonyl-[acyl-carrier protein] => Acetoacetyl-[acp]. Acetyl-CoA + Malonyl-[acyl-carrier protein] <=> Acetoacetyl-[acp] + CoA + CO2 (R10707, EC 2.3.1.180). Catalysed by 3-oxoacyl-[acyl-carrier-protein] synthase III: EOK75_13550.

Further reactions:
- Hexadecanoic acid => Palmitoyl-CoA. ATP + Hexadecanoic acid + CoA <=> AMP + Palmitoyl-CoA + Diphosphate (R01280, EC 6.2.1.3). Catalysed by long-chain-fatty-acid---CoA ligase: EOK75_10535, EOK75_18715.
- Acyl-[acyl-carrier protein] + Malonyl-[acyl-carrier protein] => 3-Oxoacyl-[acyl-carrier protein]. Acyl-[acyl-carrier protein] + Malonyl-[acyl-carrier protein] <=> 3-Oxoacyl-[acyl-carrier protein] + CO2 + Acyl-carrier protein (R02768, EC 2.3.1.179, 2.3.1.41). Catalysed by 3-oxoacyl-[acyl-carrier-protein] synthase I: fabB; 3-oxoacyl-[acyl-carrier-protein] synthase II: fabF.
- 3-Oxoacyl-[acyl-carrier protein] <=> (3R)-3-Hydroxyacyl-[acyl-carrier protein]. (3R)-3-Hydroxyacyl-[acyl-carrier protein] + NADP+ <=> 3-Oxoacyl-[acyl-carrier protein] + NADPH + H+ (R02767, EC 1.1.1.100). Catalysed by 3-oxoacyl-[acyl-carrier protein] reductase: EOK75_03475, EOK75_08720, EOK75_16235, EOK75_09070, EOK75_06125, fabG, EOK75_06285.
- (3R)-3-Hydroxyacyl-[acyl-carrier protein] <=> trans-2,3-Dehydroacyl-[acyl-carrier protein]. (3R)-3-Hydroxyacyl-[acyl-carrier protein] <=> trans-2,3-Dehydroacyl-[acyl-carrier protein] + H2O (R10208, EC 4.2.1.59). Catalysed by 3-hydroxyacyl-[acyl-carrier protein] dehydratase / trans-2-decenoyl-[acyl-carrier protein] isomerase: fabA; 3-hydroxyacyl-[acyl-carrier-protein] dehydratase: fabZ.
- trans-2,3-Dehydroacyl-[acyl-carrier protein] <=> Acyl-[acyl-carrier protein]. Acyl-[acyl-carrier protein] + NAD+ <=> trans-2,3-Dehydroacyl-[acyl-carrier protein] + NADH + H+ (R01403, EC 1.3.1.9). Catalysed by enoyl-[acyl-carrier protein] reductase I: fabI, EOK75_09500.
- trans-2,3-Dehydroacyl-[acyl-carrier protein] <=> Acyl-[acyl-carrier protein]. Acyl-[acyl-carrier protein] + NADP+ <=> trans-2,3-Dehydroacyl-[acyl-carrier protein] + NADPH + H+ (R01404, EC 1.3.1.10). Catalysed by enoyl-[acyl-carrier protein] reductase I: fabI, EOK75_09500.
- Hexadecanoyl-[acp] + Malonyl-[acyl-carrier protein] => 3-Oxostearoyl-[acp]. Hexadecanoyl-[acp] + Malonyl-[acyl-carrier protein] <=> 3-Oxostearoyl-[acp] + Acyl-carrier protein + CO2 (R07762, EC 2.3.1.179, 2.3.1.41). Catalysed by 3-oxoacyl-[acyl-carrier-protein] synthase I: fabB; 3-oxoacyl-[acyl-carrier-protein] synthase II: fabF.
- 3-Oxostearoyl-[acp] <=> (3R)-3-Hydroxyoctadecanoyl-[acyl-carrier protein]. 3-Oxostearoyl-[acp] + NADPH + H+ <=> (3R)-3-Hydroxyoctadecanoyl-[acyl-carrier protein] + NADP+ (R07763, EC 1.1.1.100). Catalysed by 3-oxoacyl-[acyl-carrier protein] reductase: EOK75_03475, EOK75_08720, EOK75_16235, EOK75_09070, EOK75_06125, fabG, EOK75_06285.
- (3R)-3-Hydroxyoctadecanoyl-[acyl-carrier protein] <=> (2E)-Octadecenoyl-[acp]. (3R)-3-Hydroxyoctadecanoyl-[acyl-carrier protein] <=> (2E)-Octadecenoyl-[acp] + H2O (R07764, EC 2.3.1.-, 4.2.1.-). Catalysed by 3-hydroxyacyl-[acyl-carrier-protein] dehydratase: fabZ.
- (2E)-Octadecenoyl-[acp] <=> Octadecanoyl-[acyl-carrier protein]. (2E)-Octadecenoyl-[acp] + NADH + H+ <=> Octadecanoyl-[acyl-carrier protein] + NAD+ (R07765, EC 1.3.1.9). Catalysed by enoyl-[acyl-carrier protein] reductase I: fabI, EOK75_09500.
- trans-Dec-2-enoyl-[acp] <=> cis-Dec-3-enoyl-[acp] (R07639, EC 5.3.3.14). Catalysed by 3-hydroxyacyl-[acyl-carrier protein] dehydratase / trans-2-decenoyl-[acyl-carrier protein] isomerase: fabA.
- Long-chain fatty acid => Long-chain acyl-CoA. ATP + Long-chain fatty acid + CoA <=> AMP + Diphosphate + Long-chain acyl-CoA (R00390, EC 6.2.1.3). Catalysed by long-chain-fatty-acid---CoA ligase: EOK75_10535, EOK75_18715.

Other genes on the map:
- EOK75_14965: acyl carrier protein [K02078]
- EOK75_00885: acyl carrier protein [K02078]

Modules complete in this genome:
- beta-Oxidation, acyl-CoA synthesis (M00086)
- Fatty acid biosynthesis, initiation (M00082)
- Fatty acid biosynthesis, elongation (M00083)
